# Folate biosynthesis - Mycolicibacter sinensis
KEGG pathway mjd00790
Organism: Mycolicibacter sinensis (Prokaryotes > Bacteria > Actinomycetota > Mycolicibacter)
The steps and any description are KEGG's general ones. This genome's genes are matched to them by orthology.
Class: Metabolism > Metabolism of cofactors and vitamins

Tetrahydrofolate biosynthesis, GTP => THF (module M00126, partly present):
1) GTP => Formamidopyrimidine nucleoside triphosphate. GTP + H2O <=> Formamidopyrimidine nucleoside triphosphate (R00428, EC 3.5.4.16). Catalysed by GTP cyclohydrolase IA: folE (JDM601_2460), folE (JDM601_3898).
2) Formamidopyrimidine nucleoside triphosphate => 2,5-Diaminopyrimidine nucleoside triphosphate. Formamidopyrimidine nucleoside triphosphate + H2O <=> 2,5-Diaminopyrimidine nucleoside triphosphate + Formate (R05046, EC 3.5.4.16). Catalysed by GTP cyclohydrolase IA: folE.
3) 2,5-Diaminopyrimidine nucleoside triphosphate <=> 2,5-Diamino-6-(5'-triphosphoryl-3',4'-trihydroxy-2'-oxopentyl)-amino-4-oxopyrimidine (R05048, EC 3.5.4.16). Catalysed by GTP cyclohydrolase IA: folE.
4) 2,5-Diamino-6-(5'-triphosphoryl-3',4'-trihydroxy-2'-oxopentyl)-amino-4-oxopyrimidine => 7,8-Dihydroneopterin 3'-triphosphate. 7,8-Dihydroneopterin 3'-triphosphate + H2O <=> 2,5-Diamino-6-(5'-triphosphoryl-3',4'-trihydroxy-2'-oxopentyl)-amino-4-oxopyrimidine (R04639, EC 3.5.4.16). Catalysed by GTP cyclohydrolase IA: folE.
5) 7,8-Dihydroneopterin 3'-triphosphate => Dihydroneopterin phosphate. Reaction R04638. No gene is listed for this step.
6) Dihydroneopterin phosphate => 7,8-Dihydroneopterin. Reaction R04621. No gene is listed for this step.
7) 7,8-Dihydroneopterin => 6-(Hydroxymethyl)-7,8-dihydropterin. 7,8-Dihydroneopterin <=> Glycolaldehyde + 6-(Hydroxymethyl)-7,8-dihydropterin (R03504, EC 4.1.2.25). Catalysed by 7,8-dihydroneopterin aldolase/epimerase/oxygenase: folB (JDM601_3896).
8) 6-(Hydroxymethyl)-7,8-dihydropterin => 6-Hydroxymethyl-7,8-dihydropterin diphosphate. ATP + 6-(Hydroxymethyl)-7,8-dihydropterin <=> AMP + 6-Hydroxymethyl-7,8-dihydropterin diphosphate (R03503, EC 2.7.6.3). Catalysed by 2-amino-4-hydroxy-6-hydroxymethyldihydropteridine diphosphokinase: folK (JDM601_3895).
9) From the product of step 7: 6-(Hydroxymethyl)-7,8-dihydropterin => Dihydropteroate. 6-(Hydroxymethyl)-7,8-dihydropterin + 4-Aminobenzoate <=> Dihydropteroate + H2O (R03066, EC 2.5.1.15). Catalysed by dihydropteroate synthase: folP2 (JDM601_1182), folP1 (JDM601_3897).
10) From the product of step 8: 6-Hydroxymethyl-7,8-dihydropterin diphosphate => Dihydropteroate. 6-Hydroxymethyl-7,8-dihydropterin diphosphate + 4-Aminobenzoate <=> Diphosphate + Dihydropteroate (R03067, EC 2.5.1.15). Catalysed by dihydropteroate synthase: folP2, folP1.
11) Dihydropteroate => Dihydrofolate. ATP + Dihydropteroate + L-Glutamate <=> ADP + Orthophosphate + Dihydrofolate (R02237, EC 6.3.2.12, 6.3.2.17). Catalysed by dihydrofolate synthase / folylpolyglutamate synthase: folC (JDM601_1460).
12) Dihydrofolate <=> Tetrahydrofolate. Tetrahydrofolate + NAD+ <=> Dihydrofolate + NADH + H+ (R00936, EC 1.5.1.3). Catalysed by dihydrofolate reductase: dfrA (JDM601_2509). Alternatively: Tetrahydrofolate + NADP+ <=> Dihydrofolate + NADPH + H+ (R00939, EC 1.5.1.3). Catalysed by dihydrofolate reductase: dfrA.

Molybdenum cofactor biosynthesis, GTP => molybdenum cofactor (module M00880, partly present):
1) GTP => (8S)-3',8-Cyclo-7,8-dihydroguanosine 5'-triphosphate. GTP + S-Adenosyl-L-methionine + Reduced acceptor <=> (8S)-3',8-Cyclo-7,8-dihydroguanosine 5'-triphosphate + 5'-Deoxyadenosine + L-Methionine + Acceptor (R09394, EC 4.1.99.22). Catalysed by GTP 3',8-cyclase: moaA (JDM601_0797).
2) (8S)-3',8-Cyclo-7,8-dihydroguanosine 5'-triphosphate => Precursor Z. (8S)-3',8-Cyclo-7,8-dihydroguanosine 5'-triphosphate + H2O <=> Precursor Z + Diphosphate (R11372, EC 4.6.1.17). Catalysed by cyclic pyranopterin monophosphate synthase: moaC2 (JDM601_0792).
3) Precursor Z => Molybdopterin. Precursor Z + 2 Thiocarboxy-[sulfur-carrier protein] <=> Molybdopterin + 2 Sulfur-carrier protein (R09395, EC 2.8.1.12). Catalysed by molybdopterin synthase catalytic subunit: moaE2 (JDM601_0794).
4) Molybdopterin => Adenylated molybdopterin. Reaction R09726. No gene is listed for this step.
5) Adenylated molybdopterin => Molybdoenzyme molybdenum cofactor. Adenylated molybdopterin + Molybdate <=> Molybdoenzyme molybdenum cofactor + AMP + H2O (R09735, EC 2.10.1.1). Catalysed by molybdopterin molybdotransferase: moeA2 (JDM601_0422), moeA1 (JDM601_0942).

Further reactions:
GTP => 2,5-Diamino-6-(5-phospho-D-ribosylamino)pyrimidin-4(3H)-one. GTP + 4 H2O <=> Formate + 2,5-Diamino-6-(5-phospho-D-ribosylamino)pyrimidin-4(3H)-one + 2 Orthophosphate (R00425, EC 3.5.4.25). Catalysed by 3,4-dihydroxy 2-butanone 4-phosphate synthase / GTP cyclohydrolase II: ribA2 (JDM601_2285).
7,8-Dihydroneopterin => 7,8-Dihydroxanthopterin. 7,8-Dihydroneopterin + Oxygen <=> 7,8-Dihydroxanthopterin + Formate + Glycolaldehyde (R11037, EC 1.13.11.81). Catalysed by 7,8-dihydroneopterin aldolase/epimerase/oxygenase: folB.
7,8-Dihydroneopterin <=> 7,8-Dihydromonapterin (R11073, EC 5.1.99.8). Catalysed by 7,8-dihydroneopterin aldolase/epimerase/oxygenase: folB.
Dihydrofolate <=> Folate. Dihydrofolate + NAD+ <=> Folate + NADH + H+ (R02235, EC 1.5.1.3). Catalysed by dihydrofolate reductase: dfrA.
Folate => Tetrahydrofolate. Tetrahydrofolate + 2 NAD+ <=> Folate + 2 NADH + 2 H+ (R00937, EC 1.5.1.3). Catalysed by dihydrofolate reductase: dfrA.
Tetrahydrofolate <=> THF-L-glutamate. ATP + Tetrahydrofolate + L-Glutamate <=> ADP + Orthophosphate + THF-L-glutamate (R00942, EC 6.3.2.17). Catalysed by dihydrofolate synthase / folylpolyglutamate synthase: folC.
Folate => Tetrahydrofolate. Tetrahydrofolate + 2 NADP+ <=> Folate + 2 NADPH + 2 H+ (R00940, EC 1.5.1.3). Catalysed by dihydrofolate reductase: dfrA.
Dihydrofolate <=> Folate. Dihydrofolate + NADP+ <=> Folate + NADPH + H+ (R02236, EC 1.5.1.3). Catalysed by dihydrofolate reductase: dfrA.
4a-Hydroxytetrahydrobiopterin => Dihydrobiopterin. 4a-Hydroxytetrahydrobiopterin <=> Dihydrobiopterin + H2O (R04734, EC 4.2.1.96). Catalysed by 4a-hydroxytetrahydrobiopterin dehydratase: phhB (JDM601_1146).
7,8-Dihydrobiopterin => Tetrahydrobiopterin. Tetrahydrobiopterin + NADP+ <=> 7,8-Dihydrobiopterin + NADPH + H+ (R11765, EC 1.5.1.3). Catalysed by dihydrofolate reductase: dfrA.
Molybdoenzyme molybdenum cofactor => Guanylyl molybdenum cofactor. Molybdoenzyme molybdenum cofactor + GTP <=> Guanylyl molybdenum cofactor + Diphosphate (R11581, EC 2.7.7.77). Catalysed by molybdenum cofactor guanylyltransferase: mobA (JDM601_1454).
Chorismate => 4-Amino-4-deoxychorismate. Chorismate + L-Glutamine <=> 4-Amino-4-deoxychorismate + L-Glutamate (R01716, EC 2.6.1.85). Catalysed by para-aminobenzoate synthetase component II: trpG (JDM601_0015); para-aminobenzoate synthetase component I: pabD (JDM601_0958).
4-Amino-4-deoxychorismate => 4-Aminobenzoate. 4-Amino-4-deoxychorismate <=> 4-Aminobenzoate + Pyruvate (R05553, EC 4.1.3.38). Catalysed by 4-amino-4-deoxychorismate lyase: pabC (JDM601_3548).
THF-polyglutamate <=> THF-polyglutamate. ATP + THF-polyglutamate(n) + L-Glutamate <=> ADP + Orthophosphate + THF-polyglutamate(n+1) (R04241, EC 6.3.2.17). Catalysed by dihydrofolate synthase / folylpolyglutamate synthase: folC.
